Molybdopterin biosynthesis in Campylobacter jejuni subsp. jejuni NCTC 11168 = ATCC 700819

Class: Cofactor biosynthesis. Proteins placed by automatic annotation (unreviewed entries).

Member: molybdopterin synthase (EC 2.8.1.12). Genes: moaE (Cj1518, Q0P8A1)
  2 [molybdopterin-synthase sulfur-carrier protein]-C-terminal-Gly-aminoethanethioate + cyclic pyranopterin phosphate + H2O = molybdopterin + 2 [molybdopterin-synthase sulfur-carrier protein]-C-terminal Gly-Gly + 2 H(+) [RHEA:26333]
Member: molybdopterin molybdotransferase (EC 2.10.1.1). Genes: moeA2 (Cj1519, Q0P8A0), moeA (Cj0857c, Q0PA33)
  adenylyl-molybdopterin + molybdate = Mo-molybdopterin + AMP + H(+) [RHEA:35047]
